Proline biosynthesis in Ehrlichia chaffeensis Arkansas

Genome GCF_000013145.1 (Alphaproteobacteria); 1 of 4 orthologous groups present.

- ProC, Pyrroline-5-carboxylate reductase (COG0345; EC 1.5.1.2): ECH_RS00080 (WP_006010400.1, 269 aa)
  (1) L-proline + NAD(+) = (S)-1-pyrroline-5-carboxylate + NADH + 2 H(+). (2) L-proline + NADP(+) = (S)-1-pyrroline-5-carboxylate + NADPH + 2 H(+)
Not found in this genome: ProB (COG0263), ProA (COG0014), OCDMu (COG2423)
